Pathway: Efferocytosis - Tachysurus fulvidraco (yellow catfish)
KEGG pathway tfd04148
Organism: Tachysurus fulvidraco (yellow catfish) (Eukaryotes > Animals > Fishes > Siluriformes)
Genes are placed on KEGG's reference pathway by orthology. The organism may not use every step.
Class: Cellular Processes > Transport and catabolism

Interactions and regulation (reference wiring, genes placed by orthology):
casp3a/casp3b activates xkr9 group (xkr9, xkr4, xkr6b, xkr7a, xkr6a, xkr7b).
casp3a/casp3b inhibits atp8a1 group (atp8a1, atp8a2, atp11c, atp11a, atp11b).
xkr9 group binds bsg.
xkr9 group changes state to Phosphatidylserine.
Phosphatidylserine binds mfge8b/mfge8a, gas6, pros1, adgrb1a/113654825 [ADGRB1], havcr1 and stab1/stab2.
mfge8b/mfge8a binds itgav.
itgav binds itgb3a/itgb3b/itgb5.
itgb3a/itgb3b/itgb5 binds ptk2ab/ptk2aa.
ptk2ab/ptk2aa phosphorylates bcar1.
bcar1 binds crkl/crk/113634145 [CRK].
crkl/crk/113634145 [CRK] activates dock1 by binding.
dock1 activates rac1b/113662645 [RAC1].
rac1b/113662645 [RAC1] activates abca1a group (abca1a, abca7, abca1b, 113635483 [ABCA1]).
gas6 binds mertka, 113653223 [AXL] and tyro3.
mertka indirectly activates mapk3/mapk1.
mapk3/mapk1 indirectly induces expression of ptgs2a/ptgs2b and atp2a2a group (atp2a2a, atp2a2b, atp2a1l, atp2a1, atp2a3, si:dkey-28b4.8).
ptgs2a/ptgs2b indirectly activates Prostaglandin E2.
Prostaglandin E2 activates ptger2b group (ptger2b, ptger2a, ptger4c, ptger4a).
ptger2b group indirectly activates creb1b/creb1a.
creb1b/creb1a induces expression of tgfb1b/tgfb1a.
atp2a2a group indirectly inhibits camk2b2 group (camk2b2, camk2g1, camk2a, camk2b1, camk2d1, camk2g2, camk2d2).
camk2b2 group phosphorylates mapk13 group (mapk13, mapk11, mapk12b, mapk12a, mapk14a, mapk14b, zgc:171775).
mapk13 group phosphorylates mapkapk2a.
mapkapk2a changes state to alox5a (phosphorylation).
113653223 [AXL] binds elmo1/si:dkey-56f14.7.
elmo1/si:dkey-56f14.7 binds dock1.
tyro3 binds elmo1/si:dkey-56f14.7.
pros1 binds mertka and tyro3.
adgrb1a/113654825 [ADGRB1] binds elmo1/si:dkey-56f14.7.
havcr1 activates rac1b/113662645 [RAC1].
stab1/stab2 binds gulp1b/gulp1a/113656972 [GULP1].
gulp1b/gulp1a/113656972 [GULP1] activates rac1b/113662645 [RAC1].
atp8a1 group binds cdc50c group (cdc50c, tmem30b, cdc50aa, 113655679 [TMEM30]).
atp8a1 group changes state to Phosphatidylserine.
ATP binds p2ry12 group (p2ry12, 113643131 [P2RY2], 113661724 [P2RY2], 113660756 [P2RY6]).
UTP binds p2ry12 group.
Sphingosine 1-phosphate binds s1pr1.
s1pr1 activates nfatc2a group (nfatc2a, nfatc1, nfatc3a, nfatc3b, nfatc4, 113642927 [NFATC2], 113640328 [NFATC1]).
nfatc2a group induces expression of hif1al group (hif1al, hif1ab, hif1aa, arnt).
hif1al group induces expression of epoa.
epoa binds epor.
epor activates jak2b/jak2a.
jak2b/jak2a phosphorylates mapk3/mapk1.
mapk3/mapk1 activates cebpb.
cebpb induces expression of pparg/113650910 [NR1C3].
pparg/113650910 [NR1C3] binds rxrab/rxrga/rxraa.
pparg/113650910 [NR1C3] induces expression of mertka, gas6, mfge8b/mfge8a and cd36.
thbs1b/113660295 [THBS1] binds cd36.
cd36 indirectly activates map2k1/map2k2b/map2k2a.
map2k1/map2k2b/map2k2a phosphorylates mapk3/mapk1.
ano3 group (ano3, ano5b, ano5a, ano7, ano11, ano9b, 113660222 [ANO9]) changes state to Phosphatidylserine.
calr3b/calr3a/calr binds lrp1ab/lrp1aa and c1qa/c1qc.
c1qa/c1qc binds lrp1ab/lrp1aa and scarf1.
lrp1ab/lrp1aa binds gulp1b/gulp1a/113656972 [GULP1].
scarf1 binds gulp1b/gulp1a/113656972 [GULP1].
pecam1a/pecam1b binds pecam1a/pecam1b.
pecam1a/pecam1b activates ptpn6.
adam17b group (adam17b, adam17a, adam10a, adam9a, adam9b, 113639154 [ADAM10], si:ch1073-396h14.1) inhibits mertka.
megf11/megf10 binds c1qa/c1qc and gulp1b/gulp1a/113656972 [GULP1].
rab5aa group (rab5aa, rab5ab, rab5b, rab5c, 113662145 [RAB5C]) binds tgfbrap1 group (tgfbrap1, vps8, vps11, vps16, vps18, vps33a, si:ch211-266g18.9).
S-Adenosyl-L-methionine activates dnmt3aa/dnmt3ab.
dnmt3aa/dnmt3ab indirectly inhibits dusp7 group (dusp7, dusp4, dusp2, dusp16, dusp5, dusp8a, dusp8b).
dusp7 group inhibits mapk3/mapk1.
NAD+ activates sirt1.
sirt1 activates pbx1b/pbx1a.
pbx1b/pbx1a induces expression of il10.
slc66a1 changes state to L-Arginine.
vps11 group (vps11, vps16, vps18, vps33a, vps39, vps41) binds rab7b/rab7a/113642822 [RAB7A].
lipf activates nr1h3 and ppardb/pparg/113650910 [NR1C3].
nr1h3 induces expression of abca1a group and tgfb1b/tgfb1a.
pla2g15 activates ppardb/pparg/113650910 [NR1C3].

Genes:
uqcrfs1 (113652837): ubiquinol-cytochrome c reductase iron-sulfur subunit [K00411; EC 7.1.1.8]
alox5a (113639934): polyunsaturated fatty acid 5-lipoxygenase [K00461; EC 1.13.11.34]
lipf (113637170): lysosomal acid lipase/cholesteryl ester hydrolase [K01052; EC 3.1.1.13]
arg2 (113656138): arginase-2, mitochondrial [K01476; EC 3.5.3.1]
arg1 (113656635): arginase-1 [K01476; EC 3.5.3.1]
113659677: ornithine decarboxylase [K01581; EC 4.1.1.17]
113659678: ornithine decarboxylase [K01581; EC 4.1.1.17]
113659703: ornithine decarboxylase [K01581; EC 4.1.1.17]
casp3a (113635419): caspase-3a [K02187; EC 3.4.22.56]
casp3b (113635854): caspase-3b [K02187; EC 3.4.22.56]
panx1b (113650950): pannexin-1b isoform X1 [K03443]
panx1a (113662179): pannexin-1a [K03443]
pros1 (113648792): protein S [K03908]
c1qa (113634904): complement C1q subcomponent subunit A [K03986]
c1qc (113634906): complement C1q subcomponent subunit C [K03988]
ptger2b (113639969): prostaglandin E receptor 2b subtype EP2 [K04259]
ptger2a (113651224): prostaglandin E receptor 2a (subtype EP2) [K04259]
ptger4c (113650110): prostaglandin E receptor 4 (subtype EP4) c [K04261]
ptger4a (113656023): prostaglandin E receptor 4 (subtype EP4) a [K04261]
113643131: P2Y purinoceptor 2 [K04269]
113661724: P2Y purinoceptor 2 [K04269]
113660756: P2Y purinoceptor 6 [K04272]
s1pr1 (113650713): sphingosine 1-phosphate receptor 1 [K04288]
p2ry12 (113640413): P2Y purinoceptor 12 [K04298]
map2k1 (113652659): dual specificity mitogen-activated protein kinase kinase 1 [K04368; EC 2.7.12.2]
map2k2b (113645293): dual specificity mitogen-activated protein kinase kinase 2b [K04369; EC 2.7.12.2]
map2k2a (113657741): dual specificity mitogen-activated protein kinase kinase 2a [K04369; EC 2.7.12.2]
mapk3 (113652158): mitogen-activated protein kinase 3 isoform X1 [K04371; EC 2.7.11.24]
mapk1 (113653322): mitogen-activated protein kinase 1 isoform X2 [K04371; EC 2.7.11.24]
rac1b (113639522): ras-related C3 botulinum toxin substrate 1b [K04392]
113662645: ras-related C3 botulinum toxin substrate 1-like [K04392]
113638889: caspase-7 isoform X2 [K04397; EC 3.4.22.60]
113638890: caspase-7-like [K04397; EC 3.4.22.60]
113638891: caspase-7-like isoform X1 [K04397; EC 3.4.22.60]
113643355: caspase-7-like [K04397; EC 3.4.22.60]
113643356: caspase-7-like isoform X1 [K04397; EC 3.4.22.60]
113634145: adapter molecule crk-like [K04438]
crkl (113638642): crk-like protein [K04438]
crk (113643500): adapter molecule crk [K04438]
zgc:171775 (113642051): LOW QUALITY PROTEIN: STKc_p38 domain-containing protein [K04441; EC 2.7.11.24]
mapk13 (113645471): mitogen-activated protein kinase 13 [K04441; EC 2.7.11.24]
mapk11 (113647229): mitogen-activated protein kinase 11 isoform X1 [K04441; EC 2.7.11.24]
mapk12b (113647286): mitogen-activated protein kinase 12b [K04441; EC 2.7.11.24]
mapk12a (113652784): mitogen-activated protein kinase 12 [K04441; EC 2.7.11.24]
mapk14a (113656309): mitogen-activated protein kinase 14A isoform X1 [K04441; EC 2.7.11.24]
mapk14b (113661912): mitogen-activated protein kinase 14B isoform X1 [K04441; EC 2.7.11.24]
mapkapk2a (113641569): MAP kinase-activated protein kinase 2 [K04443; EC 2.7.11.1]
113640328: nuclear factor of activated T-cells, cytoplasmic 1-like isoform X1 [K04446]
nfatc1 (113661655): nuclear factor of activated T-cells, cytoplasmic 1 isoform X1 [K04446]
jak2b (113637674): Janus kinase 2 [K04447; EC 2.7.10.2]
jak2a (113643808): Janus kinase 2 [K04447; EC 2.7.10.2]
dusp7 (113636438): dual specificity protein phosphatase [K04459; EC 3.1.3.16, 3.1.3.48]
dusp4 (113638546): dual specificity protein phosphatase [K04459; EC 3.1.3.16, 3.1.3.48]
dusp2 (113645933): dual specificity protein phosphatase [K04459; EC 3.1.3.16, 3.1.3.48]
dusp16 (113647254): dual specificity protein phosphatase [K04459; EC 3.1.3.16, 3.1.3.48]
dusp5 (113657150): dual specificity protein phosphatase [K04459; EC 3.1.3.16, 3.1.3.48]
dusp8a (113660101): dual specificity protein phosphatase [K04459; EC 3.1.3.16, 3.1.3.48]
dusp8b (113660447): dual specificity protein phosphatase [K04459; EC 3.1.3.16, 3.1.3.48]
ppardb (113656068): peroxisome proliferator-activated receptor delta b [K04504]
camk2b2 (113638374): calcium/calmodulin-dependent protein kinase (CaM kinase) II [K04515; EC 2.7.11.17]
camk2g1 (113638978): calcium/calmodulin-dependent protein kinase (CaM kinase) II [K04515; EC 2.7.11.17]
camk2a (113650185): calcium/calmodulin-dependent protein kinase (CaM kinase) II [K04515; EC 2.7.11.17]
camk2b1 (113653404): calcium/calmodulin-dependent protein kinase (CaM kinase) II [K04515; EC 2.7.11.17]
camk2d1 (113657429): calcium/calmodulin-dependent protein kinase (CaM kinase) II [K04515; EC 2.7.11.17]
camk2g2 (113661110): calcium/calmodulin-dependent protein kinase (CaM kinase) II [K04515; EC 2.7.11.17]
camk2d2 (113661788): calcium/calmodulin-dependent protein kinase (CaM kinase) II [K04515; EC 2.7.11.17]
lrp1ab (113641657): low-density lipoprotein receptor-related protein 1 isoform X1 [K04550]
lrp1aa (113653686): low-density lipoprotein receptor-related protein 1 [K04550]
adgrb1a (113644662): adhesion G protein-coupled receptor B1 isoform X1 [K04596]
113654825: adhesion G protein-coupled receptor B1-like [K04596]
113663689: sphingosine kinase 1 [K04718; EC 2.7.1.91]
epor (113639535): erythropoietin receptor [K05079]
113653223: AXL receptor tyrosine kinase [K05115; EC 2.7.10.1]
tyro3 (113659829): TYRO3 protein tyrosine kinase 3 [K05116; EC 2.7.10.1]
mertka (113655363): c-mer proto-oncogene tyrosine kinase [K05117; EC 2.7.10.1]
epoa (113654683): erythropoietin [K05437]
il10 (113641573): interleukin-10 [K05443]
gas6 (113648793): growth arrest-specific 6 [K05464]
113635483: phospholipid-transporting ATPase ABCA1 isoform X2 [K05641]
abca1a (113641416): phospholipid-transporting ATPase ABCA1a [K05641]
abca7 (113657690): phospholipid-transporting ATPase ABCA1 isoform X1 [K05641]
abca1b (113659876): phospholipid-transporting ATPase ABCA1b [K05641]
ptpn6 (113647758): tyrosine-protein phosphatase non-receptor type 6 [K05697; EC 3.1.3.48]
ptk2ab (113644728): focal adhesion kinase 1 isoform X1 [K05725; EC 2.7.10.2]
ptk2aa (113661577): protein tyrosine kinase 2aa isoform X10 [K05725; EC 2.7.10.2]
bcar1 (113652577): breast cancer anti-estrogen resistance protein 1 isoform X4 [K05726]
atp2a2a (113634278): P-type Ca2+ transporter type 2A [K05853; EC 7.2.2.10]
si:dkey-28b4.8 (113642445): P-type Ca2+ transporter type 2A [K05853; EC 7.2.2.10]
atp2a2b (113646427): P-type Ca2+ transporter type 2A [K05853; EC 7.2.2.10]
atp2a1l (113650682): P-type Ca2+ transporter type 2A [K05853; EC 7.2.2.10]
atp2a1 (113652218): P-type Ca2+ transporter type 2A [K05853; EC 7.2.2.10]
atp2a3 (113654800): P-type Ca2+ transporter type 2A [K05853; EC 7.2.2.10]
creb1b (113641047): cyclic AMP-responsive element-binding protein 1b [K05870]
creb1a (113653982): cyclic AMP-responsive element-binding protein 1a isoform X3 [K05870]
adam17b (113655629): disintegrin and metalloproteinase domain-containing protein 17 [K06059; EC 3.4.24.86]
adam17a (113659686): disintegrin and metalloproteinase domain-containing protein 17a [K06059; EC 3.4.24.86]
pla2g15 (113635894): group XV phospholipase A2 [K06129; EC 3.1.1.5]
cd36 (113651866): platelet glycoprotein 4 [K06259]
pecam1a (113639665): platelet endothelial cell adhesion molecule isoform X1 [K06471]
pecam1b (113656888): platelet endothelial cell adhesion molecule isoform X1 [K06471]
itgav (113643410): integrin alpha-V [K06487]
itgb3a (113638123): integrin beta-3a [K06493]
itgb3b (113651621): integrin beta-3b isoform X2 [K06493]
bsg (113657760): basigin isoform X1 [K06535]
itgb5 (113654409): integrin beta-5 isoform X1 [K06588]
adam10a (113636788): disintegrin and metalloproteinase domain-containing protein 10 [K06704; EC 3.4.24.81]
113639154: disintegrin and metalloproteinase domain-containing protein 10-like isoform X1 [K06704; EC 3.4.24.81]
si:ch1073-396h14.1 (113644300): disintegrin and metalloproteinase domain-containing protein 10 [K06704; EC 3.4.24.81]
adam9a (113639597): disintegrin and metalloproteinase domain-containing protein 9 isoform X1 [K06834; EC 3.4.24.-]
adam9b (113662503): disintegrin and metalloproteinase domain-containing protein 9 isoform X1 [K06834; EC 3.4.24.-]
ptpn11a (113638452): tyrosine-protein phosphatase non-receptor type 11 isoform X1 [K07293; EC 3.1.3.48]
ptpn11b (113658113): tyrosine-protein phosphatase non-receptor type 11b isoform X1 [K07293; EC 3.1.3.48]
slc2a1c (113640566): solute carrier family 2, facilitated glucose transporter member 1 [K07299]
slc2a1b (113643039): solute carrier family 2, facilitated glucose transporter member 1 [K07299]
113658071: solute carrier family 2, facilitated glucose transporter member 1-like [K07299]
rab14l (113634156): RAB14, member RAS oncogene family, like isoform X1 [K07881]
113653313: ras-related protein Rab-14-like [K07881]
rab5aa (113649573): RAB5A, member RAS oncogene family, a [K07887]
rab5ab (113649746): RAB5A, member RAS oncogene family, b [K07887]
rab5b (113641064): ras-related protein Rab-5B [K07888]
rab5c (113652213): ras-related protein Rab-5C [K07889]
113662145: ras-related protein Rab-5C-like [K07889]
113642822: ras-related protein rab7 [K07897; EC 3.6.5.2]
rab7b (113646486): ras-related protein Rab-7b [K07897; EC 3.6.5.2]
rab7a (113648578): ras-related protein Rab-7a [K07897; EC 3.6.5.2]
calr3b (113645299): calreticulin 3b [K08057]
calr3a (113651148): calreticulin 3a [K08057]
calr (113655795): calreticulin [K08057]
slc16a1a (113643028): monocarboxylate transporter 1a isoform X1 [K08179]
113643116: monocarboxylate transporter 1-like [K08179]
slc16a1b (113655763): monocarboxylate transporter 1b [K08179]
hif1al (113643670): hypoxia inducible factor 1 subunit alpha, like isoform X2 [K08268]
hif1ab (113644401): hypoxia inducible factor 1 subunit alpha b isoform X2 [K08268]
hif1aa (113656236): hypoxia inducible factor 1 subunit alpha a isoform X1 [K08268]
gpr132a (113659701): G protein-coupled receptor 132 [K08426]
si:dkey-165a24.9 (113663225): G protein-coupled receptor 132 [K08426]
rxrab (113637670): retinoic acid receptor RXR-alpha-B isoform X1 [K08524]
rxrga (113643447): retinoic acid receptor RXR-gamma-A isoform X2 [K08524]
rxraa (113646388): retinoic acid receptor RXR-alpha-A isoform X1 [K08524]
pparg (113639085): peroxisome proliferator-activated receptor gamma [K08530]
113650910: peroxisome proliferator-activated receptor gamma-like [K08530]
nr1h3 (113636740): oxysterols receptor LXR-alpha isoform X3 [K08536]
cpt1aa (113636660): carnitine palmitoyltransferase 1Aa (liver) isoform X1 [K08765; EC 2.3.1.21]
cpt1a2b (113648527): carnitine O-palmitoyltransferase 1, liver isoform isoform X1 [K08765; EC 2.3.1.21]
113652098: carnitine O-palmitoyltransferase 1, liver isoform isoform X2 [K08765; EC 2.3.1.21]
cpt1b (113652632): carnitine O-palmitoyltransferase 1, muscle isoform [K08765; EC 2.3.1.21]
cpt1ab (113659891): carnitine O-palmitoyltransferase 1, liver isoform isoform X1 [K08765; EC 2.3.1.21]
arnt (113659051): aryl hydrocarbon receptor nuclear translocator isoform X1 [K09097]
pbx1b (113642970): pre-B-cell leukemia transcription factor 1b isoform X2 [K09355]
pbx1a (113650163): pre-B-cell leukemia homeobox 1a [K09355]
cebpb (113655797): CCAAT/enhancer-binding protein beta [K10048]
ch25hl2 (113646574): cholesterol 25-hydroxylase [K10223; EC 1.14.99.38]
ch25hl3 (113657139): cholesterol 25-hydroxylase [K10223; EC 1.14.99.38]
ch25h (113662513): cholesterol 25-hydroxylase [K10223; EC 1.14.99.38]
sirt1 (113655350): NAD-dependent protein deacetylase sirtuin-1 isoform X1 [K11411; EC 2.3.1.286]
ptgs2a (113642216): prostaglandin G/H synthase 2a [K11987; EC 1.14.99.1]
ptgs2b (113647522): prostaglandin G/H synthase 2 [K11987; EC 1.14.99.1]
si:dkey-56f14.7 (113644545): engulfment and cell motility protein 1 [K12366]
elmo1 (113661418): engulfment and cell motility protein 1 [K12366]
sgk2b (113658296): serum/glucocorticoid-regulated kinase 1 [K13302; EC 2.7.11.1]
sgk1 (113658895): serum/glucocorticoid-regulated kinase 1 [K13302; EC 2.7.11.1]
si:ch211-195b13.1 (113662830): serum/glucocorticoid-regulated kinase 1 [K13302; EC 2.7.11.1]
tgfb1b (113651967): transforming growth factor beta-1 proprotein isoform X1 [K13375]
tgfb1a (113653216): transforming growth factor, beta 1a [K13375]
dock1 (113634075): dedicator of cytokinesis protein 1 isoform X1 [K13708]
atp8a1 (113635712): phospholipid-transporting ATPase [K14802; EC 7.6.2.1]
atp8a2 (113660154): phospholipid-transporting ATPase [K14802; EC 7.6.2.1]
pla2g6 (113656988): 85/88 kDa calcium-independent phospholipase A2 isoform X2 [K16343; EC 3.1.1.4]
thbs1b (113655652): thrombospondin-1 [K16857]
113660295: thrombospondin-1 [K16857]
mfge8b (113635957): lactadherin [K17253]
mfge8a (113636663): lactadherin [K17253]
nfatc2a (113642003): nuclear factor of activated T-cells, cytoplasmic 2 isoform X2 [K17332]
113642927: nuclear factor of activated T-cells, cytoplasmic 2 isoform X1 [K17332]
nfatc3a (113636730): nuclear factor of activated T-cells, cytoplasmic 3 isoform X1 [K17333]
nfatc3b (113660022): nuclear factor of activated T-cells, cytoplasmic 3 isoform X3 [K17333]
nfatc4 (113647044): nuclear factor of activated T-cells, cytoplasmic 4 isoform X1 [K17334]
dnmt3aa (113658582): DNA (cytosine-5-)-methyltransferase 3 alpha a isoform X1 [K17398; EC 2.1.1.37]
dnmt3ab (113659772): DNA (cytosine-5)-methyltransferase 3A isoform X1 [K17398; EC 2.1.1.37]
stab2 (113645855): stabilin-2 [K19013]
stab1 (113639092): stabilin-1 isoform X1 [K19020]
ano5b (113636757): anoctamin-5 [K19480]
ano5a (113660013): anoctamin-5 [K19480]
ano3 (113660011): anoctamin-3 [K19498]
ano7 (113642280): anoctamin-7 [K19501]
ano11 (113658123): anoctamin-7 [K19501]
ano9b (113636782): anoctamin-9 [K19503]
113660222: anoctamin-9 [K19503]
tgfbrap1 (113634448): transforming growth factor-beta receptor-associated protein 1 homolog [K20177]
si:ch211-266g18.9 (113651041): transforming growth factor-beta receptor-associated protein 1 [K20177]
vps8 (113663826): vacuolar protein sorting-associated protein 8 homolog isoform X7 [K20178]
vps11 (113645322): vacuolar protein sorting-associated protein 11 homolog [K20179]
vps16 (113651114): vacuolar protein sorting-associated protein 16 homolog isoform X1 [K20180]
vps18 (113658052): vacuolar protein sorting-associated protein 18 homolog [K20181]
vps33a (113642314): vacuolar protein sorting-associated protein 33A isoform X1 [K20182]
vps39 (113659666): vam6\/Vps39-like protein [K20183]
vps41 (113660104): vacuolar protein sorting-associated protein 41 homolog [K20184]
havcr1 (113644294): hepatitis A virus cellular receptor 1 [K20413]
gulp1b (113651311): PTB domain-containing engulfment adapter protein 1 isoform X1 [K23285]
gulp1a (113656738): PTB domain-containing engulfment adapter protein 1 isoform X1 [K23285]
113656972: PTB domain-containing engulfment adapter protein 1-like [K23285]
slc66a1 (113645739): lysosomal amino acid transporter 1 homolog isoform X1 [K23678]
megf11 (113652467): multiple epidermal growth factor-like domains protein 11 isoform X3 [K24068]
megf10 (113660278): multiple epidermal growth factor-like domains protein 10 [K24068]
scarf1 (113643100): scavenger receptor class F member 1 [K24318]
xkr4 (113640416): XK-related protein 4/6/7 [K26811]
xkr6b (113644176): XK-related protein 4/6/7 [K26811]
xkr7a (113658084): XK-related protein 4/6/7 [K26811]
xkr6a (113659766): XK-related protein 4/6/7 [K26811]
xkr7b (125140088): XK-related protein 4/6/7 [K26811]
xkr9 (113658086): XK-related protein 9 [K26814]
atp11c (113636080): phospholipid-transporting ATPase [K26934; EC 7.6.2.1]
atp11a (113648884): phospholipid-transporting ATPase [K26934; EC 7.6.2.1]
atp11b (113650241): phospholipid-transporting ATPase [K26934; EC 7.6.2.1]
cdc50c (113640981): cell cycle control protein 50 [K26935]
tmem30b (113651300): cell cycle control protein 50 [K26935]
113655679: cell cycle control protein 50 [K26935]
cdc50aa (113659575): cell cycle control protein 50 [K26935]
